Carbon fixation pathways in prokaryotes - Aquirufa nivalisilvae
KEGG pathway psez00720
Organism: Aquirufa nivalisilvae (Prokaryotes > Bacteria > Bacteroidota > Aquirufa)
Derived from the reference map by orthology, which does not show that the pathway is active here.
Class: Metabolism > Energy metabolism

Reductive citrate cycle (Arnon-Buchanan cycle) (module M00173, partly present):
Step 1: Acetyl-CoA => Pyruvate. Reaction R01196 or R10866. No gene is listed for this step.
Step 2: Pyruvate => Phosphoenolpyruvate. Reaction R00199 or R00206. No gene is listed for this step.
Step 3: Phosphoenolpyruvate => Oxaloacetate. Reaction R00345. No gene is listed for this step.
  Alternative to steps 2-3: Pyruvate => Oxaloacetate. ATP + Pyruvate + HCO3- <=> ADP + Orthophosphate + Oxaloacetate (R00344, EC 6.4.1.1). Catalysed by pyruvate carboxylase: HME7025_01739.
Step 4: Oxaloacetate => (S)-Malate. (S)-Malate + NAD+ <=> Oxaloacetate + NADH + H+ (R00342, EC 1.1.1.37). Catalysed by malate dehydrogenase: HME7025_01280.
Step 5: (S)-Malate <=> Fumarate. (S)-Malate <=> Fumarate + H2O (R01082, EC 4.2.1.2). Catalysed by fumarate hydratase, class II: fumC (HME7025_01005).
Step 6: Fumarate <=> Succinate. Quinone + Succinate <=> Hydroquinone + Fumarate (R02164, EC 1.3.5.1). Catalysed by succinate dehydrogenase flavoprotein subunit: sdhA (HME7025_00897); succinate dehydrogenase iron-sulfur subunit: sdhB (HME7025_00896); succinate dehydrogenase cytochrome b subunit: HME7025_00898.
Step 7: Succinate => Succinyl-CoA. ATP + Succinate + CoA <=> ADP + Orthophosphate + Succinyl-CoA (R00405, EC 6.2.1.5). Catalysed by succinyl-CoA synthetase alpha subunit: sucD (HME7025_02057); succinyl-CoA synthetase beta subunit: sucC (HME7025_01388).
Step 8: Succinyl-CoA => 2-Oxoglutarate. Reaction R01197. No gene is listed for this step.
Step 9: 2-Oxoglutarate => Isocitrate. Isocitrate + NADP+ <=> 2-Oxoglutarate + CO2 + NADPH + H+ (R00267, EC 1.1.1.42). Catalysed by isocitrate dehydrogenase: idh1 (HME7025_00498).
Step 10: Isocitrate => cis-Aconitate. Isocitrate <=> cis-Aconitate + H2O (R01900, EC 4.2.1.3). Catalysed by aconitate hydratase A / 2-methylisocitrate dehydratase: acnA (HME7025_01496).
Step 11: cis-Aconitate => Citrate. Citrate <=> cis-Aconitate + H2O (R01325, EC 4.2.1.3). Catalysed by aconitate hydratase A / 2-methylisocitrate dehydratase: acnA.
Step 12: Citrate => (3S)-Citryl-CoA. Reaction R01322. No gene is listed for this step.
Step 13: (3S)-Citryl-CoA => Oxaloacetate + Acetyl-CoA. Reaction R00354. No gene is listed for this step.

Further reactions:
  Acetyl-CoA => Malonyl-CoA. ATP + Acetyl-CoA + HCO3- <=> ADP + Orthophosphate + Malonyl-CoA (R00742, EC 6.4.1.2). Catalysed by acetyl-CoA carboxylase, biotin carboxylase subunit: accC (HME7025_00616); acetyl-CoA carboxylase carboxyl transferase subunit alpha: accA (HME7025_01343); acetyl-CoA carboxylase carboxyl transferase subunit beta: accD (HME7025_00579); acetyl-CoA carboxylase biotin carboxyl carrier protein: HME7025_00617.
  10-Formyltetrahydrofolate => 5,10-Methenyltetrahydrofolate. 5,10-Methenyltetrahydrofolate + H2O <=> 10-Formyltetrahydrofolate + H+ (R01655, EC 3.5.4.9). Catalysed by methylenetetrahydrofolate dehydrogenase (NADP+) / methenyltetrahydrofolate cyclohydrolase: folD (HME7025_01493).
  5,10-Methenyltetrahydrofolate => 5,10-Methylenetetrahydrofolate. 5,10-Methylenetetrahydrofolate + NADP+ <=> 5,10-Methenyltetrahydrofolate + NADPH (R01220, EC 1.5.1.5). Catalysed by methylenetetrahydrofolate dehydrogenase (NADP+) / methenyltetrahydrofolate cyclohydrolase: folD.
  5,10-Methylenetetrahydrofolate => 5-Methyltetrahydrofolate. 5-Methyltetrahydrofolate + NAD+ <=> 5,10-Methylenetetrahydrofolate + NADH + H+ (R07168, EC 1.5.1.54). Catalysed by methylenetetrahydrofolate reductase (NADH): metF (HME7025_01719).
  Acetate => Acetyl-CoA. ATP + Acetate + CoA <=> AMP + Diphosphate + Acetyl-CoA (R00235, EC 6.2.1.1). Catalysed by acetyl-CoA synthetase: acsS (HME7025_01064).
